A KEGG organism pathway
Organism: Nostoc linckia (Prokaryotes > Bacteria > Cyanobacteriota > Nostoc)
Derived from the reference map by orthology, which does not show that the pathway is active here.
Only part of this genome's gene assignments is listed here.

## Genes
- dnaQ (NIES25_24070): DNA polymerase III subunit epsilon [K02342; EC 2.7.7.7]
- NIES25_54830: single-strand DNA-binding protein [K03111]
- NIES25_68870: single-strand binding protein [K03111]

Name of this pathway: Mismatch repair - Nostoc linckia
KEGG pathway nlk03430
Class: Genetic Information Processing > Replication and repair
